One subsystem of Gut microbiome atlas model msp_0407, a genome-scale metabolic model of unclassified Gemmiger (metagenomic species pangenome msp_0407): 4 reactions.
The model file names no subsystems; reactions are grouped by the subsystem or pathway that their identifiers have in BiGG, VMH, KEGG or MetaCyc, so a group may be only a fragment of its pathway.

reaction | equation | compartment | EC | gene rule | PMID
Cortolone:NAD+ oxidoreductase | NADH + H+ + Urocortisone → NAD + Cortolone | cytosol | 1.1.1.53 | - | -
Cortol:NAD+ oxidoreductase | NADH + H+ + Urocortisol → NAD + Cortol | cytosol | 1.1.1.53 | - | -
3alpha,20alpha,21-Trihydroxy-5beta-pregnane-11-one:NAD+ | NADH + H+ + 5beta-Pregnane-3alpha,21-diol-11,20-dione → NAD + 3alpha,20alpha,21-Trihydroxy-5beta-pregnane-11-one | cytosol | 1.1.1.53 | - | -
Pregnanediol:NAD+ oxidoreductase | NADH + H+ + 3alpha-Hydroxy-5beta-pregnane-20-one → NAD + Diol | cytosol | 1.1.1.53 | - | -

Subsystem: Steroid hormone biosynthesis